Organism: Anaerostipes hadrus BPB5, genome GCF_001998765.1 (Clostridia); 8 of 10 orthologous groups of one pathway present.

- PyrB, Asparta (COG0540; Hte carbamoyltransferase, catalytic subunit): DO83_RS15070 (WP_008391074.1, 308 aa)
- AllB, Dihydroorotase (COG0044; EC 3.5.2.3): DO83_RS05180 (WP_077325948.1, 459 aa), DO83_RS11005 (WP_172622393.1, 420 aa)
- PyrD, Dihydroorotate dehydrogenase (COG0167; EC 1.3.5.2): DO83_RS02485 (WP_009203060.1, 300 aa), DO83_RS05175 (WP_077325946.1, 418 aa)
- PyrE, Orotate phosphoribosyltransferase (COG0461; EC 2.4.2.10): DO83_RS02475 (WP_077325468.1, 227 aa)
- PyrF, Orotidine-5'-phosphate decarboxylase (COG0284; EC 4.1.1.23): DO83_RS02495 (WP_009264467.1, 307 aa)
- Adk, Adenylate kinase (COG0563; EC 2.7.4.3): DO83_RS09275 (WP_009264113.1, 213 aa)
- PyrH, Uridylate kinase (COG0528; EC 2.7.4.22): DO83_RS00165 (WP_077327681.1, 231 aa)
- PyrG, CTP synthase (UTP-ammonia lyase) (COG0504; EC 6.3.4.2): DO83_RS09925 (WP_077326686.1, 535 aa)
Not found in this genome: PyrC (COG0418), Ndk (COG0105)

Pathway or system: Pyrimidine biosynthesis.
